Regulon: Lj5g3v1999250 targets
Species: Lotus japonicus
Database: PlantRegMap
Method: promoter motif matches that lie in conserved elements or pass the FunTFBS conservation filter

Targets with a functional binding site (FunTFBS) (40):
Lj0g3v0228369, Lj3g3v1375920, Lj1g3v3328700, Lj0g3v0042819, Lj4g3v2604620, Lj2g3v1536300, Lj0g3v0132769, Lj0g3v0042809, Lj0g3v0163799, Lj0g3v0252119, Lj0g3v0323589, Lj2g3v2899940, Lj0g3v0253169, Lj1g3v0764530, Lj0g3v0102559, Lj2g3v1277770, Lj1g3v4483410, Lj4g3v0684180, Lj1g3v4865420, Lj3g3v3338170, Lj1g3v1375590, Lj0g3v0324469, Lj4g3v0877770, Lj1g3v1819850, Lj4g3v0353440,
Lj0g3v0302899, Lj0g3v0093729, Lj1g3v3317390, Lj0g3v0103479, Lj2g3v2986010, Lj0g3v0038789, Lj3g3v2809660, Lj1g3v0330970, Lj3g3v2809680, Lj1g3v3328690, Lj2g3v0302330, Lj4g3v1223660, Lj1g3v1548790, Lj3g3v1876170, Lj3g3v2575830

Targets with a motif in a conserved element (211):
Lj0g3v0011919 Lj0g3v0042259 Lj0g3v0044319 Lj0g3v0044349 Lj0g3v0054419 Lj0g3v0058369 Lj0g3v0060199 Lj0g3v0077129 Lj0g3v0089739 Lj0g3v0097359 Lj0g3v0103709 Lj0g3v0108639 Lj0g3v0109209 Lj0g3v0129529 Lj0g3v0137599 Lj0g3v0162619 Lj0g3v0163099 Lj0g3v0163239 Lj0g3v0179319 Lj0g3v0188549 Lj0g3v0191199 Lj0g3v0199219 Lj0g3v0209939 Lj0g3v0210679 Lj0g3v0210699
Lj0g3v0222399 Lj0g3v0226269 Lj0g3v0247439 Lj0g3v0272119.2 Lj0g3v0287339 Lj0g3v0288969 Lj0g3v0289469 Lj0g3v0289749 Lj0g3v0292309 Lj0g3v0292799 Lj0g3v0292809 Lj0g3v0292839 Lj0g3v0294699 Lj0g3v0295319 Lj0g3v0295349 Lj0g3v0297319 Lj0g3v0298049 Lj0g3v0299199 Lj0g3v0300269 Lj0g3v0300309 Lj0g3v0301329 Lj0g3v0302059 Lj0g3v0302069 Lj0g3v0302309 Lj0g3v0305709
Lj0g3v0306499 Lj0g3v0306559 Lj0g3v0309589 Lj0g3v0310119 Lj0g3v0310369 Lj0g3v0310379 Lj0g3v0311499 Lj0g3v0311529 Lj0g3v0312069 Lj0g3v0312229 Lj0g3v0312709 Lj0g3v0313309 Lj0g3v0314119 Lj0g3v0316089 Lj0g3v0317279 Lj0g3v0317389 Lj0g3v0320399 Lj0g3v0320649 Lj0g3v0320689 Lj0g3v0321379 Lj0g3v0321389 Lj0g3v0321789 Lj0g3v0322359 Lj0g3v0322399 Lj0g3v0323059
Lj0g3v0323999 Lj0g3v0324979 Lj0g3v0326379 Lj0g3v0326549 Lj0g3v0327329 Lj0g3v0327729 Lj0g3v0328549 Lj0g3v0328749 Lj0g3v0329199 Lj0g3v0329209 Lj0g3v0329929 Lj0g3v0330309 Lj0g3v0330319 Lj0g3v0330579 Lj0g3v0331109 Lj0g3v0331269 Lj0g3v0331469 Lj0g3v0332929 Lj0g3v0333409 Lj0g3v0333419 Lj0g3v0335139 Lj0g3v0335709 Lj0g3v0335789 Lj0g3v0336169 Lj0g3v0337349
Lj0g3v0337369 Lj0g3v0340969 Lj0g3v0341179 Lj0g3v0342189 Lj0g3v0343509 Lj0g3v0343599 Lj0g3v0343819 Lj0g3v0343979 Lj0g3v0346019 Lj0g3v0347189 Lj0g3v0347709 Lj0g3v0347989 Lj0g3v0350049 Lj0g3v0350499 Lj0g3v0352429 Lj0g3v0353739 Lj0g3v0353749 Lj0g3v0354999 Lj0g3v0355169 Lj0g3v0356499 Lj0g3v0356899 Lj0g3v0358069 Lj0g3v0358359 Lj0g3v0360369 Lj0g3v0360429
Lj0g3v0360439 Lj0g3v0361989 Lj0g3v0362579 Lj0g3v0362959 Lj0g3v0363519 Lj0g3v0363669 Lj0g3v0364299 Lj0g3v0364309 Lj0g3v0364429 Lj1g3v0839140 Lj1g3v1353700 Lj1g3v1454050 Lj1g3v2634010 Lj1g3v3105090 Lj1g3v3329130 Lj1g3v3439060 Lj1g3v3439070 Lj1g3v3439090 Lj1g3v3799420 Lj1g3v3799430 Lj1g3v3868610 Lj1g3v3892100 Lj1g3v3892110 Lj1g3v3892170 Lj1g3v4551310
Lj1g3v4554680 Lj1g3v4580620 Lj1g3v4730370 Lj1g3v4764830 Lj1g3v4764850 Lj1g3v4765070 Lj2g3v0298120 Lj2g3v0302320 Lj2g3v0345060 Lj2g3v0694790 Lj2g3v0704860 Lj2g3v1965090 Lj2g3v2747660 Lj2g3v2794440 Lj3g3v0129330 Lj3g3v0488270 Lj3g3v0488370 Lj3g3v1059090 Lj3g3v1313780 Lj3g3v1403860 Lj3g3v1545570 Lj3g3v1546580 Lj3g3v2341000 Lj3g3v2645590 Lj3g3v3541740
Lj4g3v0072200 Lj4g3v0149060 Lj4g3v0450840 Lj4g3v0461380 Lj4g3v0484070 Lj4g3v1463040 Lj4g3v1463050 Lj4g3v1604500 Lj4g3v1969850 Lj4g3v2016160 Lj4g3v2215210 Lj4g3v2605950 Lj5g3v0198060 Lj5g3v0279060 Lj5g3v0323480 Lj5g3v0552240 Lj5g3v0586780 Lj5g3v1207780 Lj5g3v1697630 Lj5g3v1807000 Lj5g3v1850140 Lj5g3v1850150 Lj5g3v1850160 Lj5g3v1850240 Lj5g3v1850600
Lj5g3v2182410 Lj5g3v2300280 Lj6g3v0000170 Lj6g3v0098550 Lj6g3v1038780 Lj6g3v1038790 Lj6g3v1618230 Lj6g3v1693240 Lj6g3v1953930 Lj6g3v1953940 Lj6g3v2217040
